# GRHL2
Organism: Homo sapiens
Evidence: text mining, prediction, high-throughput screens or automatic expansion of pathway diagrams; not curated as such by hand
Identifier: Q6ISB3
Protein name: Grainyhead-like protein 2 homolog

Text-mined or predicted regulation:
GRHL2 (Grainyhead-like protein 2 homolog) induces transcription of GRHL2 [ExTRI, ReMap, DoRothEA confidence D; PMID 20938050, 23943797]
AR (Androgen receptor) regulates transcription of GRHL2 [HTRIdb, ReMap, DoRothEA confidence D; PMID 20610535]
Transcription factors without a cited paper, each regulates transcription of GRHL2: CDX2, ESR2, KLF6, MBD3, MNT, NCOA2, NCOA3, NR1H2, NR5A2, PGR, TCF4, TCF7L2, VDR, ZC3H8, ZNF217, ZNF592 [ReMap, DoRothEA confidence D]; CEBPA, CTCF, E2F1, EGR1, EPAS1, FOS, GATA2, HNF4A, MITF, PRDM14, SOX2, STAT1 [PAZAR, DoRothEA confidence D]; CEBPG [JASPAR, ReMap, DoRothEA confidence C]; ELF3, SOX9 [ARACNe-GTEx, ReMap, DoRothEA confidence C]; EP300, POU2F2 [ENCODE-distal]; GATA3 [PAZAR, ReMap, DoRothEA confidence B]; TFAP2C [ARACNe-GTEx, PAZAR, ReMap, DoRothEA confidence B]